MapMan bin: RNA homeostasis > mitochondrial mRNA homeostasis > mRNA degradosome
Species: Solanum tuberosum
Database: MapMan bin assignment (Mercator4 v7, UniTato)
Identifier: 16.3.7
Parent bin: RNA homeostasis > mitochondrial mRNA homeostasis
Child terms with annotated genes: 16 > 3 > 7 > 1 (1); 16 > 3 > 7 > 2 (3); RNA homeostasis > mitochondrial mRNA homeostasis > mRNA degradosome > endoribonuclease *(MNU) (1)

16 > 3 > 7 > 1 (1):
- Soltu.DM.09G024750

16 > 3 > 7 > 2 (3):
- Soltu.DM.06G011720
- Soltu.DM.08G014300
- Soltu.DM.02G033160

RNA homeostasis > mitochondrial mRNA homeostasis > mRNA degradosome > endoribonuclease *(MNU) (1):
- Soltu.DM.11G008830
